Translation factors in Pseudorhodoplanes sinuspersici RIPI110

Genome GCF_002119765.1 (Alphaproteobacteria); 11 of 21 orthologous groups present.

- TufA, Translation elongation factor EF-Tu, a GTPase (COG0050): CAK95_RS21255 (WP_086089731.1, 396 aa)
- Pth, Peptidyl-tRNA hydrolase (COG0193; EC 3.1.1.29): CAK95_RS13490 (WP_086088384.1, 202 aa)
  an N-acyl-L-alpha-aminoacyl-tRNA + H2O = an N-acyl-L-amino acid + a tRNA + H(+)
- PrfA, Protein chain release factor RF1 (COG0216): CAK95_RS10385 (WP_086087853.1, 360 aa)
- Efp, Translation elongation factor P (EF-P)/translation initiation factor 5A (eIF-5A) (COG0231): CAK95_RS04185 (WP_086086794.1, 188 aa)
- Tsf, Translation elongation factor EF-Ts (COG0264): CAK95_RS22960 (WP_086090030.1, 307 aa)
- InfC, Translation initiation factor IF-3 (COG0290): CAK95_RS09050 (WP_183044308.1, 179 aa)
- InfA, Translation initiation factor IF-1 (COG0361): CAK95_RS19995 (WP_086089512.1, 90 aa)
- FusA, Translation elongation factor EF-G, a GTPase (COG0480): CAK95_RS13740 (WP_086088424.1, 691 aa), CAK95_RS21250 (WP_086089730.1, 690 aa)
- InfB, Translation initiation factor IF-2, a GTPase (COG0532): CAK95_RS09165 (WP_086087640.1, 869 aa)
- PrfB, Protein chain release factor PrfB (COG1186): CAK95_RS13340 (WP_086088358.1, 139 aa), CAK95_RS25055 (WP_120265370.1, 376 aa)
- PrfC, Peptide chain release factor RF-3 (COG4108): CAK95_RS24050 (WP_086090215.1, 541 aa)
Not found in this genome: SUI1 (COG0023), SUI2 (COG1093), GCD2 (COG1184), eRF1 (COG1503), GCD7 (COG1601), TIF6 (COG1976), EFB1 (COG2092), SelB (COG3276), TEF1 (COG5256), GCD11 (COG5257)
